AGORA2 Collinsella aerofaciens ERR2230078: NAD metabolism
Organism: Collinsella aerofaciens ERR2230078
14 reactions and 9 genes.

1. L-aspartate oxidase (ASPO1), EC 1.4.3.16
   L-aspartate + H2O + O2 => Hydrogen peroxide + Ammonium + Oxaloacetate  (cytosol)
   Genes: ERR2230078.contigs.RAST.CDS.409

2. L-aspartate oxidase (ASPO5), EC 1.4.3.16
   L-aspartate + Fumarate => H+ + Iminoaspartate + Succinate  (cytosol)

3. quinolinate synthase (QULNS), EC 4.1.99.-
   Dihydroxyacetone phosphate + Iminoaspartate => 2 H2O + phosphate + quinolinate(2-)  (cytosol)
   Genes: ERR2230078.contigs.RAST.CDS.408

4. Nicotinate-Nucleotide Diphosphorylase (Carboxylating) (NNDPR), EC 2.4.2.19
   2 H+ + 5-Phospho-alpha-D-ribose 1-diphosphate + quinolinate(2-) => CO2 + Nicotinate D-ribonucleotide + Diphosphate  (cytosol)
   Genes: ERR2230078.contigs.RAST.CDS.410

5. Nicotinate-Nucleotide Adenylyltransferase (NNATr), EC 2.7.7.1, 2.7.7.18
   ATP + H+ + Nicotinate D-ribonucleotide => Deamino-NAD+ + Diphosphate  (cytosol)
   Genes: ERR2230078.contigs.RAST.CDS.1901

6. NAD synthase (nh3) (NADS1), EC 6.3.1.5, 6.3.5.1
   ATP + Deamino-NAD+ + Ammonium => AMP + H+ + NAD+ + Diphosphate  (cytosol)
   Genes: ERR2230078.contigs.RAST.CDS.560

7. NAD Synthase (Glutamine-Hydrolysing) (NADS2), EC 6.3.5.1
   ATP + Deamino-NAD+ + L-glutamine + H2O => AMP + L-glutamate + H+ + NAD+ + Diphosphate  (cytosol)
   Genes: ERR2230078.contigs.RAST.CDS.560

8. Nicotinate-nucleotide dimethylbenzimidazole phosphoribosyltransferase (NNDMBRT), EC 2.4.2.21
   5,6-Dimethylbenzimidazole + Nicotinate D-ribonucleotide => N1-(5-Phospho-alpha-D-ribosyl)-5,6-dimethylbenzimidazole + H+ + Nicotinate  (cytosol)
   Genes: ERR2230078.contigs.RAST.CDS.1151

9. NAPRTase (NAPRT), EC 2.4.2.11
   H+ + Nicotinate + 5-Phospho-alpha-D-ribose 1-diphosphate => Nicotinate D-ribonucleotide + Diphosphate  (cytosol)
   Genes: ERR2230078.contigs.RAST.CDS.791

10. nucleotide phosphatase (NP1_r), EC 2.4.2.1
   H+ + Nicotinate + alpha-D-Ribose 1-phosphate <=> Nicotinate D-ribonucleoside + phosphate  (cytosol)
   Genes: ERR2230078.contigs.RAST.CDS.1100

11. L-aspartate oxidase (ASPO6), EC 1.4.3.16
   L-aspartate + O2 => Hydrogen peroxide + H+ + Iminoaspartate  (cytosol)
   Genes: ERR2230078.contigs.RAST.CDS.409

12. NAD Kinase (NADK), EC 2.7.1.23
   ATP + NAD+ => ADP + H+ + NADP+  (cytosol)
   Genes: ERR2230078.contigs.RAST.CDS.1127

13. NAD kinase (dTTP) (NADK2), EC 2.7.1.23
   dTTP + NAD+ => dTDP + H+ + NADP+  (cytosol)
   Genes: ERR2230078.contigs.RAST.CDS.1127

14. Purine-Nucleoside Phosphorylase (PNP), EC 2.4.2.-, 2.4.2.1
   phosphate + N-Ribosylnicotinamide <=> H+ + Nicotinamide + alpha-D-Ribose 1-phosphate  (cytosol)
   Genes: ERR2230078.contigs.RAST.CDS.1100

Genes: ERR2230078.contigs.RAST.CDS.409, ERR2230078.contigs.RAST.CDS.1127, ERR2230078.contigs.RAST.CDS.560, ERR2230078.contigs.RAST.CDS.791, ERR2230078.contigs.RAST.CDS.1901, ERR2230078.contigs.RAST.CDS.1151, ERR2230078.contigs.RAST.CDS.410, ERR2230078.contigs.RAST.CDS.1100, ERR2230078.contigs.RAST.CDS.408